UMP biosynthesis via salvage pathway in Clostridium perfringens ATCC 13124

Class: Pyrimidine metabolism. Proteins placed by automatic annotation (unreviewed entries).

Sub-pathway: uracil from uridine (phosphorylase route)
Step 1 of 1: uridine phosphorylase (EC 2.4.2.3); pyrimidine-nucleoside phosphorylase (EC 2.4.2.2). Genes: udp (CPF_0375, A0A0H2YTA6)
  uridine + phosphate = alpha-D-ribose 1-phosphate + uracil [RHEA:24388]
